Arachidonic acid metabolism - Podospora pseudopauciseta
KEGG pathway ppsp00590
Organism: Podospora pseudopauciseta (Eukaryotes > Fungi > Ascomycetes > Sordariomycetes)
Derived from the reference map by orthology, which does not show that the pathway is active here.
Only part of this genome's gene assignments is listed here.
Class: Metabolism > Lipid metabolism

## Reactions
* Phosphatidylcholine <=> Arachidonate. Phosphatidylcholine + H2O <=> 1-Acyl-sn-glycero-3-phosphocholine + Arachidonate (R01317, EC 3.1.1.4). Catalysed by TAG lipase / steryl ester hydrolase / phospholipase A2 / LPA acyltransferase: TGL5 (QC763_504780).
* Leukotriene A4 => Leukotriene B4. Leukotriene A4 + H2O <=> Leukotriene B4 (R03057, EC 3.3.2.6). Catalysed by leukotriene-A4 hydrolase: LAP2_1 (QC763_210380).
* 14,15-EET => 14,15-DHET. 14,15-EET + H2O <=> 14,15-DHET (R07108, EC 3.3.2.10). Catalysed by soluble epoxide hydrolase / lipid-phosphate phosphatase: QC763_700040.
* 11,12-EET => 11,12-DHET. 11,12-EET + H2O <=> 11,12-DHET (R07109, EC 3.3.2.10). Catalysed by soluble epoxide hydrolase / lipid-phosphate phosphatase: QC763_700040.
* 8,9-EET => 8,9-DHET. 8,9-EET + H2O <=> 8,9-DHET (R07110, EC 3.3.2.10). Catalysed by soluble epoxide hydrolase / lipid-phosphate phosphatase: QC763_700040.
* 5,6-EET => 5,6-DHET. 5,6-EET + H2O <=> 5,6-DHET (R07111, EC 3.3.2.10). Catalysed by soluble epoxide hydrolase / lipid-phosphate phosphatase: QC763_700040.
